FANCI: predicted functional interactions
Reactome functional interaction network. Organism: Homo sapiens.

- FANCI has a predicted functional interaction (classifier score) with ATAD5 (0.95), ATM (0.91), BLM (0.94), BRIP1 (0.95), CDK1 (0.95), CHAF1A (0.95), CHAF1B (0.90), CHEK1 (0.94), CLSPN (0.96), DNA2 (0.90), DTL (0.98), E2F7 (0.91), ERCC6L (0.96), EXO1 (0.97), EZH2 (0.89), FBXO5 (0.94), FEN1 (0.93), FOXM1 (0.96), HROB (0.88), KIF20A (0.89), MCM10 (0.97), MCM3 (0.91), MCM7 (0.91), MCM8 (0.89), MLH1 (0.91), MMS19 (0.88), MMS22L (0.89), MSH2 (0.90), MSH6 (0.89), NEIL3 (0.89), PARP1 (0.92), PARPBP (0.91), PCLAF (0.88), POLE2 (0.93), POLQ (0.96), RAD18 (0.95), RAD51 (0.98), RAD51AP1 (0.96), RAD54L (0.96), RBBP5 (0.88), RRM1 (0.89), TICRR (0.95), TIMELESS (0.95), TOP2A (0.95), UHRF1 (0.96), VRK1 (0.90), WDHD1 (0.97), WDR76 (0.95), XRCC2 (0.96).